A KEGG organism pathway
Organism: Cryptococcus depauperatus (Eukaryotes > Fungi > Basidiomycetes > Tremellomycetes)
Derived from the reference map by orthology, which does not show that the pathway is active here.

## Genes
L203_102315 (91086527): MFS transporter, PAT family, solute carrier family 33 (acetyl-CoA transportor), member 1 [K03372; EC 2.3.1.-]

Name of this pathway: Glycosphingolipid biosynthesis - ganglio series - Cryptococcus depauperatus
KEGG pathway cdep00604
Class: Metabolism > Glycan biosynthesis and metabolism
